RNA polymerase in Planococcus antarcticus DSM 14505

Genome GCF_001687565.2 (Bacilli); 10 of 16 orthologous groups present.

- RpoA, DNA-directed RNA polymerase, alpha subunit/40 kD subunit (COG0202): BBH88_RS00830 (WP_006828954.1, 314 aa)
- RpoB, DNA-directed RNA polymerase, beta subunit/140 kD subunit (COG0085): BBH88_RS00615 (WP_006828911.1, 1184 aa)
- RpoC, DNA-directed RNA polymerase, beta' subunit/160 kD subunit (COG0086): BBH88_RS00620 (WP_006828912.1, 1201 aa)
- RpoD, DNA-directed RNA polymerase, sigma subunit (sigma70/sigma32) (COG0568): BBH88_RS08045 (WP_006828683.1, 384 aa)
- RpoE, DNA-directed RNA polymerase specialized sigma subunit, sigma24 family (COG1595): BBH88_RS00575 (WP_006828903.1, 216 aa), BBH88_RS00975 (WP_006828043.1, 187 aa), BBH88_RS03485 (WP_006828581.1, 87 aa), BBH88_RS09630 (WP_006831597.1, 188 aa), BBH88_RS10095 (WP_065536838.1, 193 aa), BBH88_RS11360 (WP_269148252.1, 195 aa), BBH88_RS14995 (WP_006829175.1, 178 aa)
- RpoE, DNA-directed RNA polymerase, delta subunit (COG3343): BBH88_RS14665 (WP_065536594.1, 188 aa)
- RpoEps, DNA-dependent RNA polymerase auxiliary subunit epsilon (COG5503): BBH88_RS12565 (WP_006831187.1, 70 aa)
- RpoZ, DNA-directed RNA polymerase, subunit K/omega (COG1758): BBH88_RS12095 (WP_006828798.1, 74 aa)
- FliA, DNA-directed RNA polymerase specialized sigma subunit (COG1191): BBH88_RS01260 (WP_006828099.1, 252 aa), BBH88_RS02915 (WP_006830180.1, 260 aa), BBH88_RS12740 (WP_006831009.1, 248 aa), BBH88_RS13550 (WP_006831311.1, 159 aa)
- RPC10, DNA-directed RNA polymerase, subunit RPC12/RpoP, contains C4-type Zn-finger (COG1996): BBH88_RS04130 (WP_006829699.1, 342 aa)
Not found in this genome: RpoF (COG1460), RpoN (COG1508), RPB5 (COG2012), RPB7 (COG1095), RPB9 (COG1594), RPB11 (COG1761)
